EMBL GEMs Actinomadura atramentaria DSM 43919 SF2197: genome-scale metabolic model of Actinomadura atramentaria DSM 43919 SF2197
Built automatically with CarveMe from the RefSeq genome (Machado et al. 2018, PMID 30192979).

The model has 1536 reactions, 1111 metabolites and 918 genes. Metabolites by compartment: cytosol 778, periplasm 169, extracellular space 164.
The model file names no subsystems; reactions are grouped by the subsystem or pathway that their identifiers have in BiGG, VMH, KEGG or MetaCyc, so a group may be only a fragment of its pathway.

Subsystems (reactions, genes):
- Exchange and demand reactions: 164, 0
- Transport, Inner Membrane: 134, 87
- Cofactor and Prosthetic Group Biosynthesis: 124, 125
- Cell Envelope Biosynthesis: 114, 50
- Transport, Outer Membrane Porin: 80, 3
- Nucleotide Salvage Pathway: 76, 59
- Alternate Carbon Metabolism: 70, 85
- Transport: 69, 57
- Glycerophospholipid metabolism: 54, 19
- Membrane Lipid Metabolism: 51, 29
- Inorganic Ion Transport and Metabolism: 31, 18
- Arginine and proline metabolism: 29, 35
- Transport, extracellular: 24, 20
- Purine and Pyrimidine Biosynthesis: 20, 26
- Tyrosine, Tryptophan, and Phenylalanine Metabolism: 20, 20
- Reactions with no subsystem: 19, 14
- Oxidative Phosphorylation: 18, 34
- Valine, leucine, and isoleucine metabolism: 17, 15
- Glycolysis / Gluconeogenesis: 17, 30
- Histidine metabolism: 16, 19
- Transport, Outer Membrane: 13, 3
- Threonine and Lysine Metabolism: 13, 17
- Pyruvate metabolism: 12, 14
- Nitrogen metabolism: 12, 8
- Membrane Metabolism: 12, 3
- Murein Recycling: 11, 10
- Folate Metabolism: 11, 10
- Methionine Metabolism: 10, 13
- Carbohydrates and related molecules: 10, 5
- Pentose phosphate pathway: 10, 11
- Murein Biosynthesis: 10, 4
- Glycine and Serine Metabolism: 9, 13
- Citric Acid Cycle: 8, 14
- Cysteine Metabolism: 8, 16
- Fatty Acid Metabolism: 8, 5
- Tyrosine metabolism: 7, 6
- Aromatic Compounds Degradation, B Ketoadipate pathway: 7, 3
- Sulfur metabolism: 7, 4
- Aromatic Compound degradation: 7, 5
- Amino acids and related molecules: 7, 6
- Phosphate and sulfur: 7, 1
- Central Metabolism: 7, 12
- Anaplerotic Reactions: 7, 7
- PHAs Metabolism: 6, 1
- Vitamins and Cofactor Biosynthesis: 6, 4
- Alanine and Aspartate Metabolism: 6, 10
- Lysine metabolism: 6, 7
- Fatty acid activation: 6, 7
- Glutamate metabolism: 6, 8
- Aromatic Compounds Degradation, Toluene Pathway: 5, 4
- Lipids: 5, 5
- Redox Metabolism: 5, 5
- 4 hydroxyphenylacetate catabolism: 4, 3
- TCA cycle: 4, 7
- Methylglyoxal Metabolism: 4, 6
- Polyprenyl Metabolism: 4, 1
- Valine, leucine and isoleucine degradation: 4, 2
- Fatty Acid Degradation: 3, 9
- Butanoate metabolism: 3, 3
- Glycine, serine and threonine metabolism: 3, 6
- Starch and sucrose metabolism: 3, 3
- Membrane bioenergetics: 3, 2
- Galactose metabolism: 3, 0
- Glycine, serine, alanine, and threonine metabolism: 3, 3
- Fructose and mannose metabolism: 3, 3
- Glycolysis: 2, 2
- Propanoate metabolism: 2, 10
- Nucleotide Metabolism: 2, 2
- Nucleotides: 2, 3
- Purine synthesis: 2, 1
- Amino Acid Metabolism: 2, 3
- Glycerolipid metabolism: 2, 3
- Purine metabolism: 2, 1
- Other Amino Acid Metabolism: 2, 2
- Riboflavin metabolism: 2, 2
- Energy Metabolism: 2, 3
- Respiratory chain: 2, 2
- Glucan Metabolism: 2, 1
- Glyoxylate and dicarboxylate metabolism: 2, 9
- Glyoxylate Metabolism: 2, 1
- Channel-type facilitator: 2, 6
- NAD Metabolism: 2, 1
- Biomass and maintenance functions: 2, 3
- Gluconeogenesis: 2, 3
- Respiration: 2, 2
- Cofactor Metabolism: 2, 2
- Ubiquinone and other terpenoid-quinone biosynthesis: 1, 1
- Benzoate degradation: 1, 2
- Urea cycle and metabolism of amino groups: 1, 1
- Aminosugars metabolism: 1, 1
- Carbohydrate Metabolism: 1, 0
- Pyruvate Met: 1, 1
- Transport of unknown mechanism: 1, 0
- Coenzymes and prosthetic groups: 1, 1
- IMP Biosynthesis: 1, 3
- Ubiquinone Biosynthesis: 1, 1
- Alternate Carbon and Nitrogen source, Amines and Polyamines Metabolism: 1, 3
- Pyrimidine metabolism: 1, 1
- Folate biosynthesis: 1, 1
- UTP/CTP de novo Synthesis: 1, 1
- Methane metabolism: 1, 2
- Wood Ljungadhl Pathway: 1, 1
- Photosynthesis: 1, 0
- One carbon pool by folate: 1, 1
- Glutathione metabolism: 1, 1
- Putative Transporters: 1, 1
- Terpenoid backbone biosynthesis: 1, 2
- Laminarine Metabolism: 1, 1
- Inositol phosphate metabolism: 1, 1
- 1 2 Propanediol Catabolism: 1, 0
- Nicotinate and nicotinamide metabolism: 1, 1
- Other: 1, 0
- Nitrite metabolism: 1, 1
- Aromatic Acid Breakdown: 1, 2
- CoA Biosynthesis: 1, 1
- Calvin cycle/Pentose phosphate pathway: 1, 1
- Vitamin B6 metabolism: 1, 1
- Pyridoxine Metabolism: 1, 1
- Carbon fixation: 1, 2
- Secondary transporters: 1, 0
- Oxidoreduction of electron transfer metabolites: 1, 1
- Cofactor and Prosthetic Group Metabolism: 1, 4
- Tryptophan metabolism: 1, 3
- UREA CYCLE: 1, 3
- Transport, ABC system: 1, 5

Biomass reaction Biomass reaction: 0.000215957 10-Formyltetrahydrofolate + 0.497466 L-Alanine + 0.000215957 S-Adenosyl-L-methionine + 0.286451 L-Arginine + 0.233442 L-Asparagine + 0.233442 L-Aspartate + 52.4155 ATP + 0.00504062 Calcium + 0.00504062 Chloride + 0.000557809 Coenzyme A + 9.68419e-05 Co2+ + 0.129292 CTP + 0.000686609 Cu2+ + 0.0886878 L-Cysteine + 0.0253397 DATP + 0.0261638 DCTP + 0.0261638 DGTP + 0.0253397 DTTP + 0.000215957 Flavin adenine dinucleotide oxidized + 0.00650293 Fe2+ + 0.00756142 Fe3+ + 0.254849 L-Glutamine + 0.254849 L-Glutamate + 0.59329 Glycine + 0.208303 GTP + 47.0666 H2O + 0.0917461 L-Histidine + 0.281354 L-Isoleucine + 0.189029 Potassium + 0.436303 L-Leucine + 0.332324 L-Lysine + 0.148832 L-Methionine + 0.00840103 Magnesium + 0.000215957 5,10-Methylenetetrahydrofolate + 0.000669178 Mn2+ + 9.68419e-05 Menaquinol 8 + 0.00177318 Nicotinamide adenine dinucleotide + 0.000432883 Nicotinamide adenine dinucleotide phosphate + 0.179414 L-Phenylalanine + 0.214074 L-Proline + 0.000215957 Pyridoxal 5'-phosphate + 0.000215957 Riboflavin + 0.208977 L-Serine + 0.004201 Sulfate + 0.000215957 5,6,7,8-Tetrahydrofolate + 0.000215957 Thiamine diphosphate + 0.245675 L-Threonine + 0.0550478 L-Tryptophan + 0.133541 L-Tyrosine + 0.0968419 Undecaprenyl-diphospho-N-acetylmuramoyl-(N-acetylglucosamine)-L-ala-D-glu-meso-2,6-diaminopimeloyl-D-ala-D-ala + 0.139553 UTP + 0.409798 L-Valine + 0.000330231 Zinc => 52.2462 ADP + 52.2462 H+ + 52.242 Phosphate + 0.749462 Diphosphate